Pyridoxine 5'-phosphate biosynthesis in Antarctobacter albus

Class: Cofactor biosynthesis. Proteins placed by automatic annotation (unreviewed entries).

Sub-pathway: pyridoxine 5'-phosphate from D-erythrose 4-phosphate
Step 4 of 5: 4-hydroxythreonine-4-phosphate dehydrogenase (EC 1.1.1.262). Genes: pdxA_1 (OA50_03259, A0A0B3RVT4)
  4-(phosphooxy)-L-threonine + NAD(+) = 3-amino-2-oxopropyl phosphate + CO2 + NADH [RHEA:32275]
Step 5 of 5: pyridoxine 5'-phosphate synthase (EC 2.6.99.2). Genes: pdxJ (OA50_02720, A0A0B3SQI2)
  3-amino-2-oxopropyl phosphate + 1-deoxy-D-xylulose 5-phosphate = pyridoxine 5'-phosphate + phosphate + 2 H2O + H(+) [RHEA:15265]
